One subsystem of EMBL GEMs Streptomyces ossamyceticus NRRL B 3822, a genome-scale metabolic model of Streptomyces ossamyceticus NRRL B 3822: 104 reactions and 134 genes.
The model file names no subsystems; reactions are grouped by the subsystem or pathway that their identifiers have in BiGG, VMH, KEGG or MetaCyc, so a group may be only a fragment of its pathway.

1. S-Propane-1,2-diol facilitated transport
   (S)-Propane-1,2-diol [extracellular space] <-> (S)-Propane-1,2-diol [cytosol]
   Genes: WP_055513523.1

2. 3-hydroxycinnamate hydroxylase, EC 1.14.13.127
   3-hydroxycinnamic acid + H+ + NADH + O2 -> 2,3-dihydroxicinnamic acid + H2O + NAD+  (cytosol)
   Genes: WP_055520507.1

3. 2,3-dihydroxycinnamate 1,2-dioxygenase, EC 1.13.11.16
   2,3-dihydroxicinnamic acid + O2 -> H+ + 2-hydroxy-6-ketononatrienedioate  (cytosol)
   Genes: WP_055515680.1

4. 2-hydroxy-6-ketononotrienedioate hydrolase, EC 3.7.1.14
   H2O + 2-hydroxy-6-ketononatrienedioate -> Fumarate + H+ + 2-Oxopent-4-enoate  (cytosol)
   Genes: WP_055520672.1

5. 2-oxopent-4-enoate hydratase, EC 4.2.1.80
   H2O + 2-Oxopent-4-enoate -> 4-Hydroxy-2-oxopentanoate  (cytosol)
   Genes: WP_055515682.1 or WP_079058692.1

6. 4-hydroxy-2-oxopentanoate aldolase, EC 4.1.3.39
   4-Hydroxy-2-oxopentanoate -> Acetaldehyde + Pyruvate  (cytosol)
   Genes: WP_055515712.1 or WP_055520664.1

7. Aldehyde dehydrogenase (acetaldehyde, NAD), EC 1.2.1.5
   Acetaldehyde + H2O + NAD+ -> Acetate + 2 H+ + NADH  (cytosol)
   Genes: WP_055512430.1 or WP_055519929.1 or WP_055520968.1 or WP_055521632.1 or WP_055522271.1 or WP_055524001.1 or (WP_055521492.1 and WP_079058392.1)

8. Aldehyde dehydrogenase (acetaldehyde, NADP), EC 1.2.1.5
   Acetaldehyde + H2O + NADP+ -> Acetate + 2 H+ + NADPH  (cytosol)
   Genes: WP_055524001.1

9. Methylisocitrate lyase, EC 4.1.3.30
   Methylisocitrate <-> Pyruvate + Succinate  (cytosol)

10. 3-oxoacid CoA-transferase (Succinyl-CoA: 3-methylbutanoate)
   Succinyl-CoA + 3-Methylbutanoic acid <-> Succinate + Isovaleryl-CoA  (cytosol)

11. 4-methyl-2-oxopentaoate dehydrogenase (ferredoxin)
   4-Methyl-2-oxopentanoate + CoA + Ferredoxin (oxidized form 4:2) <-> CO2 + H+ + Isovaleryl-CoA + Ferredoxin (reduced form 4:2)  (cytosol)

12. 3-methyl-2-oxopentanoate dehydrogenase (ferredoxin)
   (S)-3-Methyl-2-oxopentanoate + CoA + Ferredoxin (oxidized form 4:2) <-> CO2 + H+ + 2-Methylbutanoyl-CoA + Ferredoxin (reduced form 4:2)  (cytosol)

13. 3-(3-hydroxy-phenyl)propionate hydroxylase, EC 1.14.13.127
   3-(3-hydroxy-phenyl)propionate + H+ + NADH + O2 -> 3-(2,3-Dihydroxyphenyl)propanoate + H2O + NAD+  (cytosol)
   Genes: WP_055520507.1

14. 2,3-dihydroxypheylpropionate 1,2-dioxygenase, EC 1.13.11.16
   3-(2,3-Dihydroxyphenyl)propanoate + O2 -> H+ + 2-Hydroxy-6-oxonona-2,4-diene-1,9-dioate  (cytosol)
   Genes: WP_055515680.1

15. 2-hydroxy-6-ketonona-2,4-dienedioic acid hydrolase, EC 3.7.1.14
   H2O + 2-Hydroxy-6-oxonona-2,4-diene-1,9-dioate -> H+ + 2-Oxopent-4-enoate + Succinate  (cytosol)
   Genes: WP_055520672.1

16. Arbutin 6-phosphate glucohydrolase, EC 3.2.1.86
   Arbutin 6-phosphate + H2O -> D-Glucose 6-phosphate + Hydroquinone  (cytosol)
   Genes: WP_055516262.1 or WP_055522376.1

17. Phosphoglucomutase, EC 5.4.2.5
   D-Glucose 1-phosphate <-> D-Glucose 6-phosphate  (cytosol)
   Genes: WP_055512317.1 or WP_055513388.1 or WP_055523828.1 or WP_055524435.1

18. Alpha,alpha-trehalose-phosphate synthase (UDP-forming), EC 2.4.1.15
   D-Glucose 6-phosphate + UDPglucose -> H+ + Alpha,alpha'-Trehalose 6-phosphate + UDP  (cytosol)
   Genes: WP_055524219.1

19. Trehalose-6-phosphate hydrolase, EC 3.2.1.93
   H2O + Alpha,alpha'-Trehalose 6-phosphate -> D-Glucose 6-phosphate + D-Glucose  (cytosol)
   Genes: WP_055520805.1

20. Xylose isomerase, EC 5.3.1.5
   D-Glucose <-> D-Fructose  (cytosol)
   Genes: WP_055521018.1

21. Hexokinase (D-fructose:ATP), EC 2.7.1.4
   ATP + D-Fructose -> ADP + D-Fructose 6-phosphate + H+  (cytosol)
   Genes: WP_055512068.1 or WP_055518070.1 or WP_055521736.1 or WP_055522367.1

22. Mannose-6-phosphate isomerase, EC 5.3.1.8
   D-Mannose 6-phosphate <-> D-Fructose 6-phosphate  (cytosol)
   Genes: WP_055517954.1 or WP_055523407.1

23. N-acetylmuramate 6-phosphate hydrolase, EC 4.2.1.126
   N-acetylmuramate 6-phosphate + H2O -> N-Acetyl-D-glucosamine 6-phosphate + D-Lactate  (cytosol)
   Genes: WP_055514792.1

24. N-acetylglucosamine-6-phosphate deacetylase, EC 3.5.1.25
   N-Acetyl-D-glucosamine 6-phosphate + H2O -> Acetate + D-Glucosamine 6-phosphate  (cytosol)
   Genes: WP_079058726.1

25. Glucosamine-6-phosphate deaminase, EC 3.5.99.6
   D-Glucosamine 6-phosphate + H2O -> D-Fructose 6-phosphate + Ammonium  (cytosol)
   Genes: WP_055517623.1 or WP_055518964.1

26. N-Acetylneuraminate lyase, EC 4.1.3.3
   N-Acetylneuraminate -> N-Acetyl-D-mannosamine + Pyruvate  (cytosol)
   Genes: WP_055521529.1

27. Alcohol dehydrogenase (glycerol), EC 1.1.1.72
   D-Glyceraldehyde + H+ + NADH <-> Glycerol + NAD+  (cytosol)
   Genes: WP_055512456.1 or WP_055521493.1 or WP_055524278.1

28. Glycerol dehydrogenase, EC 1.1.1.6
   Glycerol + NAD+ -> Dihydroxyacetone + H+ + NADH  (cytosol)

29. Glycerol kinase, EC 2.7.1.30
   ATP + Glycerol -> ADP + Glycerol 3-phosphate + H+  (cytosol)
   Genes: WP_055514131.1 or WP_055521441.1

30. Glycerol-3-phosphatase, EC 3.1.3.21
   Glycerol 3-phosphate + H2O -> Glycerol + Phosphate  (cytosol)
   Genes: WP_055522260.1

31. Alcohol dehydrogenase (butanol), EC 1.1.1, 1.1.1.-
   NAD+ + Butanol <-> Butanal + H+ + NADH  (cytosol)
   Genes: WP_055512456.1

32. Aldehyde dehydrogenase (butanal, NAD)
   Butanal + H2O + NAD+ -> Butyrate (n-C4:0) + 2 H+ + NADH  (cytosol)
   Genes: WP_055520968.1 or WP_055522271.1

33. Aldehyde dehydrogenase (phenylacetaldehyde, NAD), EC 1.2.1.5
   H2O + NAD+ + Phenylacetaldehyde <-> 2 H+ + NADH + Phenylacetic acid  (cytosol)
   Genes: WP_055521997.1

34. Phenylacetate-CoA ligase, EC 6.2.1.30
   ATP + CoA + Phenylacetic acid -> AMP + Phenylacetyl-CoA + Diphosphate  (cytosol)
   Genes: WP_055515542.1 or WP_055516340.1

35. Ring 1,2-phenylacetyl-CoA epoxidase (NADPH)
   H+ + NADPH + O2 + Phenylacetyl-CoA -> H2O + NADP+ + Ring 1,2-epoxyphenylacetyl-CoA  (cytosol)
   Genes: WP_055513767.1 and WP_055513768.1 and WP_055513771.1 and WP_055521033.1 and WP_055521092.1

36. Ring 1,2-epoxyphenylacetyl-CoA isomerase (oxepin-CoA forming)
   Ring 1,2-epoxyphenylacetyl-CoA <-> 2-oxepin-2(3H)-ylideneacetyl-CoA  (cytosol)
   Genes: WP_055520456.1

37. Oxepin-CoA hydrolase/ 3-oxo-5,6-dehydrosuberyl-CoA semialdehyde dehydrogenase (NADP+)
   2-oxepin-2(3H)-ylideneacetyl-CoA + 2 H2O + NADP+ -> 3-oxo-5,6-dehydrosuberyl-CoA + 2 H+ + NADPH  (cytosol)
   Genes: WP_055515009.1

38. 3-oxo-5,6-dehydrosuberyl-CoA thiolase, EC 2.3.1.223
   3-oxo-5,6-dehydrosuberyl-CoA + CoA -> 2,3-dehydroadipyl-CoA + Acetyl-CoA  (cytosol)
   Genes: WP_055516336.1 and WP_055520456.1

39. 2,3-dehydroadipyl-CoA hydratase, EC 4.2.1.17
   2,3-dehydroadipyl-CoA + H2O <-> (3S)-3-Hydroxyadipyl-CoA  (cytosol)
   Genes: WP_055516334.1 or WP_055517866.1 or WP_055518022.1

40. 3-hydroxyadipyl-CoA dehydrogenase (NAD+), EC 1.1.1.35
   (3S)-3-Hydroxyadipyl-CoA + NAD+ <-> H+ + NADH + 3-Oxoadipyl-CoA  (cytosol)

41. Aldehyde dehydrogenase (propanal, NADP)
   H2O + NADP+ + Propanal -> 2 H+ + NADPH + Propionate (n-C3:0)  (cytosol)
   Genes: WP_055524001.1

42. Acetate-CoA ligase (ADP-forming), EC 6.2.1.13
   ATP + CoA + Propionate (n-C3:0) -> ADP + Phosphate + Propanoyl-CoA  (cytosol)
   Genes: WP_055523204.1

43. 2-methylcitrate synthase, EC 2.3.3.5
   H2O + Oxaloacetate + Propanoyl-CoA -> 2-Methylcitrate + CoA + H+  (cytosol)
   Genes: WP_055512759.1

44. Phosphate acetyltransferase, EC 2.3.1.8
   Phosphate + Propanoyl-CoA -> CoA + Propanoyl phosphate  (cytosol)

45. Propionate kinase, EC 2.7.2.15
   ADP + Propanoyl phosphate <-> ATP + Propionate (n-C3:0)  (cytosol)
   Genes: WP_055521824.1

46. Allantoate amidohydrolase, EC 3.5.3.9
   Allantoate + 2 H+ + 2 H2O -> CO2 + 2 Ammonium + (-)-Ureidoglycolate  (cytosol)
   Genes: WP_055523639.1

47. Arginine deiminase, EC 3.5.3.6
   L-Arginine + H2O -> L-Citrulline + Ammonium  (cytosol)
   Genes: WP_055511441.1 or WP_055521360.1

48. 6-phospho-beta-glucosidase
   H2O + 6pgg c -> D-Glucose 6-phosphate + D-Glucose  (cytosol)
   Genes: WP_055516262.1 or WP_055522376.1

49. 3,5-cyclic-nucleotide phosphodiesterase
   H2O + Cyclic diguanosine monophosphate -> H+ + 5-Phosphoguanylyl(3->5)guanosine  (cytosol)
   Genes: WP_055511450.1 or WP_055513801.1 or WP_055516048.1 or WP_055518997.1 or WP_055521473.1 or WP_055522350.1

50. Cytidine hydrolase, EC 3.2.2.8
   Cytidine + H2O -> Cytosine + D-Ribose  (cytosol)
   Genes: WP_055518980.1

51. Ribokinase, EC 2.7.1.15
   ATP + D-Ribose -> ADP + H+ + Alpha-D-Ribose 5-phosphate  (cytosol)
   Genes: WP_055519273.1 or WP_055522115.1 or WP_055523466.1 or WP_055523802.1

52. 2-dehydro-3-deoxygluconokinase, EC 2.7.1.45
   2-Dehydro-3-deoxy-D-gluconate + ATP -> 2-Dehydro-3-deoxy-D-gluconate 6-phosphate + ADP + H+  (cytosol)
   Genes: WP_055513023.1

53. 2,4-dihydroxyhept-2-ene-1,7-dioic acid aldolase, EC 4.1.2.52
   2,4-Dihydroxyhept-2-enedioate -> Pyruvate + Succinic semialdehyde  (cytosol)

54. D(-)-tartrate dehydratase, EC 4.2.1.81
   D-tartrate -> H2O + Oxaloacetate  (cytosol)
   Genes: WP_055517005.1

55. Formyl-CoA Transferase, EC 2.8.3.16
   Formyl-CoA + Oxalate <-> Formate + Oxalyl-CoA  (cytosol)
   Genes: WP_055520878.1

56. Fructose-1-phosphate kinase, EC 2.7.1.56
   ATP + D-Fructose 1-phosphate -> ADP + D-Fructose 1,6-bisphosphate + H+  (cytosol)
   Genes: WP_055520931.1 or WP_055521389.1

57. A-galactosidase (melibiose), EC 3.2.1.22
   H2O + Melibiose -> D-Galactose + D-Glucose  (cytosol)
   Genes: WP_055512190.1 or WP_055521063.1

58. Galactokinase, EC 2.7.1.6
   ATP + D-Galactose <-> ADP + Alpha-D-Galactose 1-phosphate + H+  (cytosol)
   Genes: WP_055513911.1

59. Glucarate dehydratase, EC 4.2.1.40
   D-Glucarate -> 5-Dehydro-4-deoxy-D-glucarate + H2O  (cytosol)
   Genes: WP_055524040.1

60. 5-dehydro-4-deoxyglucarate aldolase, EC 4.1.2.20
   5-Dehydro-4-deoxy-D-glucarate -> 2-Hydroxy-3-oxopropanoate + Pyruvate  (cytosol)

61. Hydroxypyruvate isomerase, EC 5.3.1.22
   Hydroxypyruvate <-> 2-Hydroxy-3-oxopropanoate  (cytosol)
   Genes: WP_055519809.1 or WP_055522111.1

62. Tartronate semialdehyde reductase, EC 1.1.1.60
   2-Hydroxy-3-oxopropanoate + H+ + NADH <-> (R)-Glycerate + NAD+  (cytosol)
   Genes: WP_055522110.1

63. Gluconokinase, EC 2.7.1.12
   ATP + D-Gluconate -> 6-Phospho-D-gluconate + ADP + H+  (cytosol)
   Genes: WP_055517299.1

64. Ketoinositol reductase
   Myo-Inositol + NADP+ <-> H+ + NADPH + 2-Inosose  (cytosol)
   Genes: WP_055511499.1 or WP_055519630.1

65. B-galactosidase, EC 3.2.1.23
   H2O + Lactose -> D-Galactose + D-Glucose  (cytosol)
   Genes: WP_055511375.1 or WP_055511796.1 or WP_055513465.1 or WP_055516209.1 or WP_055520796.1 or WP_055522142.1

66. B-galactosidase, EC 3.2.1.23
   H2O + Lactose -> D-Galactose + D-Glucose  (periplasm)
   Genes: WP_055513465.1 or WP_055518556.1

67. Malate decarboxylating oxidoreductase (decarboxylating), EC 1.1.1.83
   D-Malate + NAD+ -> CO2 + NADH + Pyruvate  (cytosol)
   Genes: WP_055516975.1

68. Methylmalonyl-CoA mutase
   Succinyl-CoA -> (S)-Methylmalonyl-CoA  (cytosol)
   Genes: WP_055513339.1

69. Methylmalonyl-CoA epimerase, EC 5.1.99.1
   (R)-Methylmalonyl-CoA <-> (S)-Methylmalonyl-CoA  (cytosol)
   Genes: WP_055513247.1 or WP_079058420.1

70. Methylmalonyl-CoA mutase, EC 5.4.99.2
   Succinyl-CoA -> (R)-Methylmalonyl-CoA  (cytosol)
   Genes: WP_055513339.1 or (WP_055517099.1 and WP_055519943.1)

71. Maltose trehalose isomerase, EC 5.4.99.16
   Trehalose <-> Maltose  (cytosol)
   Genes: WP_055517812.1 or WP_055517814.1

72. Amylomaltase (maltotriose), EC 2.4.1.25
   Maltose + Maltotriose -> D-Glucose + Maltotetraose  (cytosol)
   Genes: WP_055524441.1

73. Amylomaltase (maltotetraose), EC 2.4.1.25
   Maltose + Maltotetraose -> D-Glucose + Maltopentaose  (cytosol)
   Genes: WP_055524441.1

74. Amylomaltase (maltopentaose), EC 2.4.1.25
   Maltose + Maltopentaose -> D-Glucose + Maltohexaose  (cytosol)
   Genes: WP_055524441.1

75. Amylomaltase (maltohexaose), EC 2.4.1.25
   Maltose + Maltohexaose -> D-Glucose + Maltoheptaose  (cytosol)
   Genes: WP_055524441.1

76. Maltodextrin glucosidase (maltoheptaose), EC 3.2.1.20
   H2O + Maltoheptaose -> D-Glucose + Maltohexaose  (cytosol)
   Genes: WP_055512190.1

77. Maltodextrin glucosidase (maltohexaose), EC 3.2.1.20
   H2O + Maltohexaose -> D-Glucose + Maltopentaose  (cytosol)
   Genes: WP_055512190.1

78. Maltodextrin glucosidase (maltopentaose), EC 3.2.1.74
   H2O + Maltopentaose -> D-Glucose + Maltotetraose  (cytosol)
   Genes: WP_055512190.1

79. Maltodextrin glucosidase (maltotetraose)
   H2O + Maltotetraose -> D-Glucose + Maltotriose  (cytosol)
   Genes: WP_055512190.1

80. Maltodextrin glucosidase (maltotriose), EC 3.2.1.20
   H2O + Maltotriose -> D-Glucose + Maltose  (cytosol)
   Genes: WP_055512190.1

81. 2-Oxobutanoate formate lyase, EC 2.3.1.54
   2-Oxobutanoate + CoA -> Formate + Propanoyl-CoA  (cytosol)
   Genes: WP_055512343.1 or (WP_055512343.1 and WP_055512376.1)

82. Phosphoglycolate phosphatase, EC 3.1.3.18
   2-Phosphoglycolate + H2O -> Glycolate + Phosphate  (cytosol)
   Genes: WP_055520529.1 or WP_055520858.1 or WP_055521478.1 or WP_055524435.1

83. Glycolate oxidase
   Glycolate + Ubiquinone-8 -> Glyoxylate + Ubiquinol-8  (cytosol)
   Genes: WP_055524006.1

84. Glycolate oxidase
   Glycolate + Menaquinone 8 -> Glyoxylate + Menaquinol 8  (cytosol)
   Genes: WP_055524006.1

85. Glycolate oxidase
   2-Demethylmenaquinone 8 + Glycolate -> 2-Demethylmenaquinol 8 + Glyoxylate  (cytosol)
   Genes: WP_055524006.1

86. Phosphomannomutase, EC 5.4.2.8
   D-Mannose 1-phosphate <-> D-Mannose 6-phosphate  (cytosol)
   Genes: WP_055517249.1 or WP_055517954.1 or WP_055519816.1 or WP_055523031.1

87. Mannose 6-phosphate phosphatase
   H2O + D-Mannose 6-phosphate -> D-Mannose + Phosphate  (cytosol)
   Genes: WP_055521214.1

88. Hexokinase (D-mannose:ATP), EC 2.7.1.7
   ATP + D-Mannose -> ADP + H+ + D-Mannose 6-phosphate  (cytosol)
   Genes: WP_055512068.1

89. Phenylpropanoate Dioxygenase, EC 1.14.12.19
   H+ + NADH + O2 + Phenylpropanoate -> Cis-3-(3-carboxyethyl)-3,5-cyclohexadiene-1,2-diol + NAD+  (cytosol)
   Genes: WP_055516590.1 and WP_055520669.1 and WP_055520670.1 and WP_063799049.1

90. 2,3-dihydroxyphenylpropionate dehydrogenase, EC 1.3.1.87
   Cis-3-(3-carboxyethyl)-3,5-cyclohexadiene-1,2-diol + NAD+ -> 3-(2,3-Dihydroxyphenyl)propanoate + H+ + NADH  (cytosol)
   Genes: WP_055520668.1

91. L-rhamnose isomerase, EC 5.3.1.14
   L-Rhamnose <-> L-Rhamnulose  (cytosol)
   Genes: WP_055513458.1

92. Rhamnulokinase, EC 2.7.1.5
   ATP + L-Rhamnulose -> ADP + H+ + L-Rhamnulose 1-phosphate  (cytosol)
   Genes: WP_079058971.1

93. Rhamnulose-1-phosphate aldolase, EC 4.1.2.19
   L-Rhamnulose 1-phosphate <-> Dihydroxyacetone phosphate + L-Lactaldehyde  (cytosol)

94. Lactaldehyde dehydrogenase, EC 1.2.1.22
   H2O + L-Lactaldehyde + NAD+ -> 2 H+ + L-Lactate + NADH  (cytosol)
   Genes: WP_055512405.1 or WP_055520968.1 or WP_055521493.1 or WP_055521632.1 or WP_055522271.1 or WP_055524001.1

95. Sucrose hydrolyzing enzyme, EC 3.2.1.48
   H2O + Sucrose -> D-Fructose + D-Glucose  (cytosol)

96. Taurine dioxygenase, EC 1.14.11.17
   2-Oxoglutarate + O2 + Taurine -> Aminoacetaldehyde + CO2 + H+ + Sulfite + Succinate  (cytosol)
   Genes: WP_055517855.1

97. UDPglucose 4-epimerase, EC 5.1.3.2
   UDPglucose <-> UDPgalactose  (cytosol)
   Genes: WP_055513392.1 or WP_055513892.1 or WP_055513967.1 or WP_055514437.1 or WP_055516058.1 or WP_055516805.1 or WP_055521540.1 or WP_055522507.1 or WP_055523309.1

98. Uridine hydrolase, EC 3.2.2.3
   H2O + Uridine -> D-Ribose + Uracil  (cytosol)
   Genes: WP_055518980.1

99. Xylose isomerase, EC 5.3.1.5
   D-Xylose <-> D-Xylulose  (cytosol)
   Genes: WP_055521018.1

100. Xylulokinase, EC 2.7.1.17
   ATP + D-Xylulose -> ADP + H+ + D-Xylulose 5-phosphate  (cytosol)
   Genes: WP_055521019.1

101. Gamma-glutamyl-gamma aminobutyric acid dehydrogenase, EC 1.2.1.-
   Gamma-glutamyl-gamma-butyraldehyde + H2O + NADP+ <-> Gamma-glutamyl-gamma aminobutyric acid + 2 H+ + NADPH  (cytosol)
   Genes: WP_055521632.1

102. Gamma-glutamyl-gamma-aminobutyric acid hydrolase, EC 3.5.1.94
   Gamma-glutamyl-gamma aminobutyric acid + H2O -> 4-Aminobutanoate + L-Glutamate  (cytosol)

103. Gamma glutamyl putrescine synthase, EC 6.3.1.11
   ATP + L-Glutamate + Putrescine -> ADP + Gamma-glutamyl-putrescine + H+ + Phosphate  (cytosol)

104. Gamma glutamyl putrescine oxidase
   Gamma-glutamyl-putrescine + H2O + O2 -> Gamma-glutamyl-gamma-butyraldehyde + Hydrogen peroxide + Ammonium  (cytosol)
   Genes: WP_055520527.1

Subsystem: Alternate Carbon Metabolism